Phytohormone action > cytokinin > perception and signal transduction > signal transducer (AHP)
Beta vulgaris, MapMan bin assignment (PLAZA 5.0)

Identifier: 11.4.2.2
Parent bin: Phytohormone action > cytokinin > perception and signal transduction

Genes assigned to this bin (7):
EL10Ac2g03981 EL10Ac4g09288 EL10Ac5g11060 EL10Ac7g17176 EL10Ac9g21207 EL10Ac9g21208 EL10Ac9g21904
